Polyunsaturated fatty acid biosynthesis in Struthidea cinerea

Class: Lipid metabolism. Proteins placed by automatic annotation (unreviewed entries).

Other members. Genes: Fads1_1 (STRCIN_R10473, A0A7K8FZ52)
